Organism: Arabidopsis thaliana
Source: MapMan bin assignment (MapMan store resource 532)

Outer membrane TOM system (13):
- TOM5 (mitochondrial import receptor subunit TOM5-like protein)
- AT5G41685 (Mitochondrial outer membrane translocase complex, subunit Tom7)
- AT1G50400 (Eukaryotic porin family protein)
- TOC64-V (translocon at the outer membrane of chloroplasts 64-V)
- TOM20-3 (translocase of outer membrane 20 kDa subunit 3)
- TOM40 (translocase of the outer mitochondrial membrane 40)
- TOM7-2 (translocase of outer membrane 7 kDa subunit 2)
- TOM20-2 (translocase outer membrane 20-2)
- TOM22-V (translocase of outer membrane 22-V)
- TOM22-I (translocase of outer membrane 22-I)
- TOM20-1 (translocase outer membrane 20-1)
- TOM20-4 (translocase of outer membrane 20-4)
- TOM6 (translocase of the outer mitochondrial membrane 6)

Inner membrane TIM system (18):
AT5G03030, AT3G09700, mtHsc70-1, OEP16-3, TIM23-3, TIM23-1, TIM44-1, TIM44-2, TXR1, TIM17-3, MTHSC70-2, SD3, AT5G61880, TIM50, AT2G35795, TIM23-2, TIM17-2, TIM17-1

Outer membrane SAM insertion system (3):
- AT2G19080 (metaxin-like protein)
- AT3G11070 (Outer membrane OMP85 family protein)
- AT5G05520 (Outer membrane OMP85 family protein)

Inner membrane TIM22 insertion system (6):
- AT1G18320 (Mitochondrial import inner membrane translocase subunit Tim17/Tim22/Tim23 family protein)
- MEE67 (Mitochondrial import inner membrane translocase subunit Tim17/Tim22/Tim23 family protein)
- TIM10 (Tim10/DDP family zinc finger protein)
- TIM13 (translocase of the inner mitochondrial membrane 13)
- TIM8 (translocase inner membrane subunit 8)
- TIM9 (Tim10/DDP family zinc finger protein)

Inner membrane presequence-dependent insertion system (2):
- OXA1 (inner membrane OXA1-like protein)
- OXA1L (inner membrane protein OXA1-like protein)

Inner membrane Tat system (3):
- AT5G28750
- AT5G43680 (uncharacterized protein)
- ATMG00570

MapMan bin: Protein translocation > mitochondrion
Identifier: 23.2
Parent bin: Protein translocation
Child terms with annotated genes: Protein translocation > mitochondrion > outer mitochondrion membrane TOM translocation system (13); Protein translocation > mitochondrion > inner mitochondrion membrane TIM translocation system (18); Protein translocation > mitochondrion > outer mitochondrion membrane SAM insertion system (3); Protein translocation > mitochondrion > inner mitochondrion membrane TIM22 insertion system (6); Protein translocation > mitochondrion > inner mitochondrion membrane presequence-dependent insertion system (2); Protein translocation > mitochondrion > inner mitochondrion membrane Tat translocation system (3)
